Pentose phosphate pathway in Limnobacter SAORIC-580

Genome GCF_013004065.1 (Betaproteobacteria); 5 of 8 orthologous groups present.

- Zwf, Glucose-6-phosphate dehydrogenase (COG0364; EC 1.1.1.49): HKT17_RS00370 (WP_008246938.1, 488 aa)
- Rpe, Ribulose-5-phosphate 3-epimerase (COG0036; EC 5.1.3.1): HKT17_RS13115 (WP_171100638.1, 226 aa)
- RpiA, Ribose 5-phosphate isomerase A (COG0120; EC 5.3.1.6): HKT17_RS06380 (WP_105028867.1, 217 aa)
- TktA, Transketolase (COG0021; EC 2.2.1.1): HKT17_RS11675 (WP_171100245.1, 672 aa)
- TalB, Transaldolase (COG0176; EC 2.2.1.2): HKT17_RS03260 (WP_171097802.1, 316 aa)
Not found in this genome: Pgl (COG0363), Gnd (COG0362), RpiB (COG0698)
